# RIG-I-like receptor signaling pathway - Podarcis raffonei (Aeolian wall lizard)
KEGG pathway praf04622
Organism: Podarcis raffonei (Aeolian wall lizard) (Eukaryotes > Animals > Reptiles > Squamata)
The steps and any description are KEGG's general ones. This genome's genes are matched to them by orthology.
Class: Organismal Systems > Immune system

## Interactions and regulation (reference wiring, genes placed by orthology)
  Key: -> activation, -| inhibition, => induced expression, =| repressed expression, --- binding, -+- dissociation, ..> indirect effect, -/- lost interaction, ... state change.
  TRIM25/128407456 [TRIM25] -> RIGI (ubiquitination)
  CYLD group (CYLD, 128399747 [CYLD], 128416336 [CYLD], 128417000 [CYLD]) -| RIGI
  RNF125 -| RIGI (ubiquitination)
  ISG15 --- RIGI
  the complex of ATG5 + ATG12 --- RIGI
  SIKE1 -| IKBKE
  DDX3X --- TBK1
  PIN1 --- IRF3
  IRF3 => 128405343 [IFNK]
  ADAR -| RNA
  DHX58 -| RIGI
  DHX58 -> IFIH1
  TKFC -| IFIH1
  RNF125 -| IFIH1 (ubiquitination)
  TRADD --- TRAF3; TANK; the complex of FADD + RIPK1
  TRAF3 --- TANK
  OTUD5 -| TRAF3
  the complex of TANK + AZI2 + TBKBP1 -> IKBKG
  the complex of IKBKE + TBK1 + IKBKG -> IRF3; IRF7 (phosphorylation)
  IRF7 => 128405343 [IFNK]
  128406935 [TRAF2] -> MAP3K7
  MAP3K7 -> NFKB1/RELA; MAPK14 group (MAPK14, MAPK13, 128422645 [P38], 128422646 [P38]) (indirect effect)
  NFKB1/RELA => 128405343 [IFNK]; TNF
  FADD -> CASP10
  CASP10 -> the complex of CHUK + IKBKB + IKBKG (indirect effect)
  IKBKB phosphorylates NFKBIB/NFKBIA
  NFKBIB/NFKBIA -+- NFKB1/RELA
  TRAF6 -> MAP3K1
  MAP3K1 -> NFKB1/RELA; MAPK9/MAPK8/MAPK10; MAPK14 group (indirect effect)

## Genes
  TKFC (128417846): triose/dihydroxyacetone kinase / FAD-AMP lyase (cyclizing) [K00863; EC 2.7.1.28, 2.7.1.29, 4.6.1.15]
  FADD (128414015): FAS-associated death domain protein [K02373]
  NFKB1 (128421312): nuclear factor NF-kappa-B p105 subunit [K02580]
  NFKBIB (128420268): NF-kappa-B inhibitor beta [K02581]
  RIPK1 (128417830): receptor-interacting serine\/threonine-protein kinase 1 [K02861; EC 2.7.11.1]
  TNF (128409138): tumor necrosis factor superfamily, member 2 [K03156]
  TRADD (128419122): tumor necrosis factor receptor type 1-associated DEATH domain protein [K03171]
  128406935: TNF receptor-associated factor 2 [K03173; EC 2.3.2.27]
  TRAF3 (128403620): TNF receptor-associated factor 3 [K03174]
  TRAF6 (128416982): TNF receptor-associated factor 6 [K03175; EC 2.3.2.27]
  CASP10 (128399470): caspase-10 [K04400; EC 3.4.22.63]
  MAP3K1 (128423443): mitogen-activated protein kinase kinase kinase 1 isoform X1 [K04416; EC 2.7.11.25]
  MAP3K7 (128410338): mitogen-activated protein kinase kinase kinase 7 isoform X1 [K04427; EC 2.7.11.25]
  MAPK9 (128407924): mitogen-activated protein kinase 9 isoform X1 [K04440; EC 2.7.11.24]
  MAPK8 (128413656): mitogen-activated protein kinase 8 isoform X1 [K04440; EC 2.7.11.24]
  MAPK10 (128421408): mitogen-activated protein kinase 10 isoform X1 [K04440; EC 2.7.11.24]
  MAPK14 (128415984): mitogen-activated protein kinase 14 isoform X1 [K04441; EC 2.7.11.24]
  MAPK13 (128415988): mitogen-activated protein kinase 13 [K04441; EC 2.7.11.24]
  128422645: mitogen-activated protein kinase 11-like [K04441; EC 2.7.11.24]
  128422646: mitogen-activated protein kinase 12-like isoform X1 [K04441; EC 2.7.11.24]
  CHUK (128413638): inhibitor of nuclear factor kappa-B kinase subunit alpha [K04467; EC 2.7.11.10]
  NFKBIA (128409816): NF-kappa-B inhibitor alpha [K04734]
  RELA (128404292): transcription factor p65 [K04735]
  TBK1 (128422043): serine\/threonine-protein kinase TBK1 [K05410; EC 2.7.11.10]
  IRF3 (128400358): interferon regulatory factor 3 [K05411]
  128405343: interferon kappa [K05441]
  IKBKB (128420119): inhibitor of nuclear factor kappa-B kinase subunit beta isoform X1 [K07209; EC 2.7.11.10]
  IKBKG (128404911): NF-kappa-B essential modulator isoform X1 [K07210]
  IKBKE (128416132): inhibitor of nuclear factor kappa-B kinase subunit epsilon isoform X1 [K07211; EC 2.7.11.10]
  ATG12 (128423157): ubiquitin-like protein ATG12 [K08336]
  ATG5 (128410391): autophagy-related protein 5 [K08339]
  128399747: ubiquitin carboxyl-terminal hydrolase CYLD-like isoform X1 [K08601; EC 3.4.19.12]
  128416336: ubiquitin carboxyl-terminal hydrolase CYLD-like [K08601; EC 3.4.19.12]
  128417000: ubiquitin carboxyl-terminal hydrolase CYLD-like [K08601; EC 3.4.19.12]
  CYLD (128419451): ubiquitin carboxyl-terminal hydrolase CYLD isoform X1 [K08601; EC 3.4.19.12]
  IRF7 (128416945): interferon regulatory factor 7 [K09447]
  PIN1 (128403997): peptidyl-prolyl cis-trans isomerase NIMA-interacting 1 [K09578; EC 5.2.1.8]
  TRIM25 (128407144): tripartite motif-containing protein 25 [K10652; EC 2.3.2.27]
  128407456: tripartite motif-containing protein 25 [K10652; EC 2.3.2.27]
  DDX3X (128413086): ATP-dependent RNA helicase DDX3X [K11594; EC 5.6.2.7]
  ISG15 (128403871): ubiquitin cross-reactive protein [K12159]
  RNF125 (128417517): E3 ubiquitin-protein ligase RNF125 [K12170; EC 2.3.2.27]
  RIGI (128404984): ATP-dependent RNA helicase DDX58 [K12646; EC 5.6.2.6]
  IFIH1 (128423313): interferon-induced helicase C domain-containing protein 1 [K12647; EC 5.6.2.6]
  DHX58 (128422240): ATP-dependent RNA helicase DHX58 [K12649; EC 5.6.2.6]
  TANK (128423190): TRAF family member-associated NF-kappa-B activator [K12650]
  AZI2 (128424074): 5-azacytidine-induced protein 2 [K12651]
  TBKBP1 (128399555): TANK-binding kinase 1-binding protein [K12652]
  NLRX1 (128402729): NLR family member X1 [K12653]
  STING1 (128416863): stimulator of interferon genes protein [K12654]
  OTUD5 (128404582): OTU domain-containing protein 5 isoform X1 [K12655; EC 3.4.19.12]
  SIKE1 (128416212): suppressor of IKK-epsilon [K12656]
  ADAR (128404468): double-stranded RNA-specific adenosine deaminase [K12968; EC 3.5.4.37]
  ZNFX1 (128416742): NFX1-type zinc finger-containing protein 1 [K27391]
